Organism: Wolbachia wRi, genome GCF_000022285.1 (Alphaproteobacteria); 4 of 7 orthologous groups of one pathway present.

- Dcd, dCTP deaminase (COG0717; EC 3.5.4.13): WRI_RS02050 (WP_006280485.1, 185 aa)
  dCTP + H2O + H(+) = dUTP + NH4(+)
- Dut, dUTP pyrophosphatase (dUTPase) (COG0756; EC 3.6.1.23): WRI_RS01115 (WP_012673099.1, 153 aa)
  dUTP + H2O = dUMP + diphosphate + H(+)
- ThyX, Thymidylate synthase, FAD-dependent (COG1351; EC 2.1.1.148): WRI_RS05870 (WP_012673379.1, 284 aa)
  dUMP + (6R)-5,10-methylene-5,6,7,8-tetrahydrofolate + NADPH + H(+) = dTMP + (6S)-5,6,7,8-tetrahydrofolate + NADP(+)
- Tmk, Thymidylate kinase (COG0125; EC 2.7.4.9): WRI_RS06135 (WP_015589469.1, 196 aa)
  dTMP + ATP = dTDP + ADP
Not found in this genome: NrdD (COG1328), Dut2 (COG4508), ThyA (COG0207)

Pathway or system: Thymidylate biosynthesis.
